FAD biosynthesis in Candidatus Electrothrix aarhusensis

Class: Cofactor biosynthesis. Proteins placed by automatic annotation (unreviewed entries).

Sub-pathway: FAD from FMN
Step 1 of 1: FAD synthase (EC 2.7.7.2); riboflavin kinase (EC 2.7.1.26). Genes: H206_00305 (A0A3S3RS40)
  FMN + ATP + H(+) = FAD + diphosphate [RHEA:17237]
  riboflavin + ATP = FMN + ADP + H(+) [RHEA:14357]
